Pentose phosphate pathway in Pleomorphomonas carboxyditropha

Class: Carbohydrate degradation. Proteins placed by automatic annotation (unreviewed entries).

Sub-pathway: D-glyceraldehyde 3-phosphate and beta-D-fructose 6-phosphate from D-ribose 5-phosphate and D-xylulose 5-phosphate (non-oxidative stage)
Step 2 of 3: transaldolase (EC 2.2.1.2). Genes: tal (CJ014_17725, A0A2G9WTG9), tal (CJ014_09965, A0A2G9WY35)
  D-sedoheptulose 7-phosphate + D-glyceraldehyde 3-phosphate = D-erythrose 4-phosphate + beta-D-fructose 6-phosphate [RHEA:17053]

Sub-pathway: D-ribulose 5-phosphate from D-glucose 6-phosphate (oxidative stage)
Step 1 of 3: glucose-6-phosphate dehydrogenase (NADP(+)) (EC 1.1.1.49); glucose-6-phosphate dehydrogenase [NAD(P)(+)] (EC 1.1.1.363). Genes: zwf (CJ014_26885, A0A2G9WN98)
  D-glucose 6-phosphate + NADP(+) = 6-phospho-D-glucono-1,5-lactone + NADPH + H(+) [RHEA:15841]
Step 2 of 3: 6-phosphogluconolactonase (EC 3.1.1.31). Genes: pgl (CJ014_01195, A0A2G9X1A1)
  6-phospho-D-glucono-1,5-lactone + H2O = 6-phospho-D-gluconate + H(+) [RHEA:12556]

Not placed at a step:
Other members. Genes: gnd (CJ014_26880, A0A2G9WNB3)
